# Thiamine metabolism - Bacillus bombysepticus
KEGG pathway bby00730
Organism: Bacillus bombysepticus (Prokaryotes > Bacteria > Bacilli > Bacillus)
The steps and any description are KEGG's general ones. This genome's genes are matched to them by orthology.
Class: Metabolism > Metabolism of cofactors and vitamins

Thiamine salvage pathway, HMP/HET => TMP (module M00899, complete in this genome):
Step 1: 5-(2-Hydroxyethyl)-4-methylthiazole => 4-Methyl-5-(2-phosphooxyethyl)thiazole. ATP + 5-(2-Hydroxyethyl)-4-methylthiazole <=> ADP + 4-Methyl-5-(2-phosphooxyethyl)thiazole (R04448, EC 2.7.1.50). Catalysed by hydroxyethylthiazole kinase: CY96_01255.
Step 2: New starting compound: 4-Amino-5-hydroxymethyl-2-methylpyrimidine => 4-Amino-2-methyl-5-(phosphooxymethyl)pyrimidine. ATP + 4-Amino-5-hydroxymethyl-2-methylpyrimidine <=> ADP + 4-Amino-2-methyl-5-(phosphooxymethyl)pyrimidine (R03471, EC 2.7.1.49). Catalysed by hydroxymethylpyrimidine/phosphomethylpyrimidine kinase: CY96_02925.
Step 3: 4-Amino-2-methyl-5-(phosphooxymethyl)pyrimidine => 4-Amino-5-hydroxymethyl-2-methylpyrimidine diphosphate. ATP + 4-Amino-2-methyl-5-(phosphooxymethyl)pyrimidine <=> ADP + 4-Amino-5-hydroxymethyl-2-methylpyrimidine diphosphate (R04509, EC 2.7.4.7). Catalysed by hydroxymethylpyrimidine/phosphomethylpyrimidine kinase: CY96_02925.
Step 4: 4-Amino-5-hydroxymethyl-2-methylpyrimidine diphosphate + 4-Methyl-5-(2-phosphooxyethyl)thiazole => Thiamin monophosphate. 4-Amino-5-hydroxymethyl-2-methylpyrimidine diphosphate + 4-Methyl-5-(2-phosphooxyethyl)thiazole <=> Diphosphate + Thiamin monophosphate (R03223, EC 2.5.1.3). Catalysed by thiamine-phosphate pyrophosphorylase: thiE (CY96_01260).

Thiamine biosynthesis, prokaryotes, AIR (+ DXP/glycine) => TMP/TPP (module M00895, partly present):
Step 1: Sulfur-carrier protein => Adenylyl-[sulfur-carrier protein]. Sulfur-carrier protein + ATP <=> Adenylyl-[sulfur-carrier protein] + Diphosphate (R07459, EC 2.7.7.73). Catalysed by sulfur carrier protein ThiS adenylyltransferase: CY96_02920.
Step 2: Adenylyl-[sulfur-carrier protein] => Thiocarboxy-[sulfur-carrier protein]. [Enzyme]-S-sulfanylcysteine + Adenylyl-[sulfur-carrier protein] + Reduced acceptor <=> AMP + Thiocarboxy-[sulfur-carrier protein] + [Enzyme]-cysteine + Acceptor (R07461, EC 2.8.1.4). Catalysed by tRNA uracil 4-sulfurtransferase: CY96_22380.
Step 3: New starting compound: Glycine => Iminoglycine. Glycine + Oxygen <=> Iminoglycine + Hydrogen peroxide (R07463, EC 1.4.3.19). Catalysed by glycine oxidase: CY96_02905.
Step 4: 1-Deoxy-D-xylulose 5-phosphate + Iminoglycine + Thiocarboxy-[sulfur-carrier protein] => 2-[(2R,5Z)-2-Carboxy-4-methylthiazol-5(2H)-ylidene]ethyl phosphate. 1-Deoxy-D-xylulose 5-phosphate + Iminoglycine + Thiocarboxy-[sulfur-carrier protein] <=> 2-[(2R,5Z)-2-Carboxy-4-methylthiazol-5(2H)-ylidene]ethyl phosphate + Sulfur-carrier protein + 2 H2O (R10247, EC 2.8.1.10). Catalysed by thiazole synthase: CY96_02915.
Step 5: 2-[(2R,5Z)-2-Carboxy-4-methylthiazol-5(2H)-ylidene]ethyl phosphate <=> 2-(2-Carboxy-4-methylthiazol-5-yl)ethyl phosphate (R09977, EC 5.3.99.10). Catalysed by thiazole tautomerase (transcriptional regulator TenI): CY96_02900.
Step 6: New starting compound: Aminoimidazole ribotide => 4-Amino-2-methyl-5-(phosphooxymethyl)pyrimidine. Aminoimidazole ribotide + S-Adenosyl-L-methionine <=> 4-Amino-2-methyl-5-(phosphooxymethyl)pyrimidine + 5'-Deoxyadenosine + L-Methionine + Formate + CO (R03472, EC 4.1.99.17). Catalysed by phosphomethylpyrimidine synthase: CY96_25175.
Step 7: 4-Amino-2-methyl-5-(phosphooxymethyl)pyrimidine => 4-Amino-5-hydroxymethyl-2-methylpyrimidine diphosphate. Reaction R04509 (CY96_02925), as in step 3 of module M00899.
Step 8: 4-Amino-5-hydroxymethyl-2-methylpyrimidine diphosphate + 2-(2-Carboxy-4-methylthiazol-5-yl)ethyl phosphate => Thiamin monophosphate. 4-Amino-5-hydroxymethyl-2-methylpyrimidine diphosphate + 2-(2-Carboxy-4-methylthiazol-5-yl)ethyl phosphate <=> Thiamin monophosphate + Diphosphate + CO2 (R10712, EC 2.5.1.3). Catalysed by thiamine-phosphate pyrophosphorylase: thiE.
Step 9: Thiamin monophosphate => Thiamin diphosphate. Reaction R00617. No gene is listed for this step.

Further reactions:
  Thiamin monophosphate => Thiamine. Thiamin monophosphate + H2O <=> Thiamine + Orthophosphate (R02135, EC 3.1.3.1, 3.1.3.100). Catalysed by alkaline phosphatase: CY96_20910, CY96_13765; ribosome biogenesis GTPase / thiamine phosphate phosphatase: CY96_18385, CY96_09115.
  Thiamine => Thiamin diphosphate. ATP + Thiamine <=> AMP + Thiamin diphosphate (R00619, EC 2.7.6.2). Catalysed by thiamine pyrophosphokinase: CY96_18375.
  Thiamin diphosphate => Thiamin monophosphate. Thiamin diphosphate + H2O <=> Thiamin monophosphate + Orthophosphate (R00615, EC 3.6.1.-). Catalysed by ribosome biogenesis GTPase / thiamine phosphate phosphatase: CY96_18385, CY96_09115.
  Thiamin diphosphate => Thiamin triphosphate. Thiamin diphosphate + ADP <=> Thiamin triphosphate + AMP (R11319, EC 2.7.4.3). Catalysed by adenylate kinase: CY96_27265.
  Thiamine => 4-Amino-5-hydroxymethyl-2-methylpyrimidine + 5-(2-Hydroxyethyl)-4-methylthiazole. Thiamine + H2O <=> 4-Amino-5-hydroxymethyl-2-methylpyrimidine + 5-(2-Hydroxyethyl)-4-methylthiazole + H+ (R02133, EC 3.5.99.2). Catalysed by thiaminase (transcriptional activator TenA): CY96_02880, CY96_11815.
  N-Formyl-4-amino-5-aminomethyl-2-methylpyrimidine => 4-Amino-5-aminomethyl-2-methylpyrimidine. N-Formyl-4-amino-5-aminomethyl-2-methylpyrimidine + H2O <=> 4-Amino-5-aminomethyl-2-methylpyrimidine + Formate (R11313, EC 3.5.1.-). Catalysed by formylaminopyrimidine deformylase: CY96_01535.
  4-Amino-5-aminomethyl-2-methylpyrimidine => 4-Amino-5-hydroxymethyl-2-methylpyrimidine. 4-Amino-5-aminomethyl-2-methylpyrimidine + H2O <=> 4-Amino-5-hydroxymethyl-2-methylpyrimidine + Ammonia (R09993, EC 3.5.99.2). Catalysed by thiaminase (transcriptional activator TenA): CY96_02880, CY96_11815.
  D-Glyceraldehyde 3-phosphate + Pyruvate => 1-Deoxy-D-xylulose 5-phosphate. Pyruvate + D-Glyceraldehyde 3-phosphate <=> 1-Deoxy-D-xylulose 5-phosphate + CO2 (R05636, EC 2.2.1.7). Catalysed by 1-deoxy-D-xylulose-5-phosphate synthase: CY96_20070.
  [Enzyme]-cysteine + L-Cysteine => [Enzyme]-S-sulfanylcysteine. [Enzyme]-cysteine + L-Cysteine <=> [Enzyme]-S-sulfanylcysteine + L-Alanine (R07460, EC 2.8.1.7). Catalysed by cysteine desulfurase: CY96_21165, CY96_21335, CY96_22385.

Modules complete in this genome:
  Thiamine salvage pathway, HMP/HET => TMP (M00899)
